GMP biosynthesis in Anaerofustis stercorihominis DSM 17244

Class: Purine metabolism. Proteins placed by automatic annotation (unreviewed entries).

Sub-pathway: GMP from XMP (L-Gln route)
Step 1 of 1: GMP synthase (glutamine-hydrolyzing) (EC 6.3.5.2). Genes: guaA (ANASTE_01808, B1C940)
  XMP + L-glutamine + ATP + H2O = GMP + L-glutamate + AMP + diphosphate + 2 H(+) [RHEA:11680]
